Organism: Arachnia propionica F0230a, genome GCF_000277715.1 (Actinomycetota); 7 of 8 orthologous groups of one pathway present.

- Zwf, Glucose-6-phosphate dehydrogenase (COG0364; EC 1.1.1.49): HMPREF9154_RS05155 (WP_234028345.1, 508 aa)
  D-glucose 6-phosphate + NADP(+) = 6-phospho-D-glucono-1,5-lactone + NADPH + H(+)
- Pgl, 6-phosphogluconolactonase (COG0363; EC 3.1.1.31): HMPREF9154_RS03500 (WP_014845829.1, 255 aa), HMPREF9154_RS05145 (WP_014846137.1, 243 aa)
  6-phospho-D-glucono-1,5-lactone + H2O = 6-phospho-D-gluconate + H(+)
- Gnd, 6-phosphogluconate dehydrogenase (COG0362; EC 1.1.1.44): HMPREF9154_RS09040 (WP_014846880.1, 478 aa)
  6-phospho-D-gluconate + NADP(+) = D-ribulose 5-phosphate + CO2 + NADPH
- Rpe, Ribulose-5-phosphate 3-epimerase (COG0036; EC 5.1.3.1): HMPREF9154_RS07765 (WP_014846635.1, 217 aa)
  D-ribulose 5-phosphate = D-xylulose 5-phosphate
- RpiB, Ribose 5-phosphate isomerase B (COG0698; EC 5.3.1.6): HMPREF9154_RS03335 (WP_014845799.1, 147 aa), HMPREF9154_RS08920 (WP_014846856.1, 153 aa), HMPREF9154_RS11035 (WP_014847269.1, 155 aa)
  aldehydo-D-ribose 5-phosphate = D-ribulose 5-phosphate
- TktA, Transketolase (COG0021; EC 2.2.1.1): HMPREF9154_RS05595 (WP_014846225.1, 684 aa)
  D-sedoheptulose 7-phosphate + D-glyceraldehyde 3-phosphate = aldehydo-D-ribose 5-phosphate + D-xylulose 5-phosphate
- TalB, Transaldolase (COG0176; EC 2.2.1.2): HMPREF9154_RS00635 (WP_014845277.1, 359 aa), HMPREF9154_RS02885 (WP_041696159.1, 441 aa), HMPREF9154_RS03030 (WP_014845743.1, 224 aa)
  D-sedoheptulose 7-phosphate + D-glyceraldehyde 3-phosphate = D-erythrose 4-phosphate + beta-D-fructose 6-phosphate
Not found in this genome: RpiA (COG0120)

Pathway or system: Pentose phosphate pathway.
